Organism: Tripterygium wilfordii
Source: MapMan bin assignment (PLAZA 5.0)

Assembly platform component TRA1 (1):
TWI09G0522

Component ADA1 (5):
TWI32G0108, TWI34G0010, TWI53G0277, TWI63G1024, TWI73G0145

Component SPT20/ADA5 (2):
TWI59G0043, TWI14G1157

Component HAF/TAF1 (2):
TWI14G0424, TWI23G0701

Component SPT3/TAF13 (1):
TWI18G0747

MapMan bin: RNA biosynthesis > RNA polymerase II-dependent transcription > transcription co-activation > SAGA complex > SPT recruitment module
Identifier: 15.3.4.3.3
Parent bin: RNA biosynthesis > RNA polymerase II-dependent transcription > transcription co-activation > SAGA complex
Child terms with annotated genes: RNA biosynthesis > RNA polymerase II-dependent transcription > transcription co-activation > SAGA complex > SPT recruitment module > assembly platform component TRA1 (1); RNA biosynthesis > RNA polymerase II-dependent transcription > transcription co-activation > SAGA complex > SPT recruitment module > component ADA1 (5); RNA biosynthesis > RNA polymerase II-dependent transcription > transcription co-activation > SAGA complex > SPT recruitment module > component SPT20/ADA5 (2); RNA biosynthesis > RNA polymerase II-dependent transcription > transcription co-activation > SAGA complex > SPT recruitment module > component HAF/TAF1 (2); RNA biosynthesis > RNA polymerase II-dependent transcription > transcription co-activation > SAGA complex > SPT recruitment module > component SPT3/TAF13 (1)
